Taurine biosynthesis in Buteo japonicus

Class: Organosulfur biosynthesis. Proteins placed by automatic annotation (unreviewed entries).

Sub-pathway: hypotaurine from L-cysteine
Step 1 of 2: cysteine dioxygenase (EC 1.13.11.20). Genes: ENSBJAG00000014067.1 (A0A8C0HQA0)
  L-cysteine + O2 = 3-sulfino-L-alanine + H(+) [RHEA:20441]
